Purine nucleoside salvage in Pediculus humanus corporis

Class: Purine metabolism. Proteins placed by automatic annotation (unreviewed entries).

Member: purine-nucleoside phosphorylase (EC 2.4.2.1). Genes: 8239183 (E0VM92)
  guanosine + phosphate = alpha-D-ribose 1-phosphate + guanine [RHEA:13233]
  inosine + phosphate = alpha-D-ribose 1-phosphate + hypoxanthine [RHEA:27646]
  2'-deoxyguanosine + phosphate = 2-deoxy-alpha-D-ribose 1-phosphate + guanine [RHEA:27738]
  2'-deoxyinosine + phosphate = 2-deoxy-alpha-D-ribose 1-phosphate + hypoxanthine [RHEA:27750]
